Nicotinate and nicotinamide metabolism in unclassified Clostridiales 5 (metagenomic species pangenome msp_0303)
Subsystem of Gut microbiome atlas model msp_0303, a genome-scale metabolic model of unclassified Clostridiales 5 (metagenomic species pangenome msp_0303). It holds 19 reactions.
The model file names no subsystems; reactions are grouped by the subsystem or pathway that their identifiers have in BiGG, VMH, KEGG or MetaCyc, so a group may be only a fragment of its pathway.

- ATP + NAD -> NADP + ADP in the cytosol. ATP:NAD+ 2'-phosphotransferase (EC 2.7.1.23), no gene assigned.
- NAD + NADPH <-> NADH + NADP in the cytosol. NADPH:NAD+ oxidoreductase (B-specific) (EC 1.6.1.1, 1.6.1.2), no gene assigned.
- ATP + Nicotinamide ribonucleotide <-> NAD + PPi in the cytosol. ATP:nicotinamide-nucleotide adenylyltransferase (EC 2.7.7.1, 2.7.7.18), no gene assigned.
- O2 + L-Aspartate -> H2O2 + H+ + Iminoaspartate in the cytosol. L-aspartate oxidase (EC 1.4.3.16), no gene assigned.
- Glycerone-phosphate + Iminoaspartate -> 2 H2O + Phosphate + H+ + Quinolinate in the cytosol. quinolinate synthase (EC 2.5.1.72), no gene assigned.
- CO2 + PPi + Nicotinate ribonucleotide <-> 2 H+ + PRPP + Quinolinate in the cytosol. Nicotinate-nucleotide:pyrophosphate phosphoribosyltransferase (EC 2.4.2.19), no gene assigned.
- PPi + Nicotinate ribonucleotide <-> H+ + PRPP + Niacin in the cytosol. Nicotinate D-ribonucleotide:pyrophosphate phosphoribosyltransferase (EC 2.4.2.11), no gene assigned.
- Phosphate + Nicotinate D-ribonucleoside <-> Niacin + Ribose 1-phosphate in the cytosol. Nicotinate D-ribonucleoside:orthophosphate ribosyltransferase (EC 2.4.2.1), no gene assigned.
- Phosphate + N-Ribosylnicotinamide <-> Nicotinamide + Ribose 1-phosphate in the cytosol. N-Ribosylnicotinamide:orthophosphate ribosyltransferase (EC 2.4.2.1), no gene assigned.
- H2O + Nicotinamide -> NH3 + Niacin in the cytosol. Nicotinamide amidohydrolase (EC 3.5.1.19), no gene assigned.
- NADPH + H+ + 6-Hydroxynicotinate -> H2O + NADP + Niacin in the cytosol. nicotinate:NADP+ 6-oxidoreductase (hydroxylating) (EC 1.17.1.5), no gene assigned.
- H2O + Nicotinamide ribonucleotide -> NH3 + Nicotinate ribonucleotide in the cytosol. Nicotinamide-D-ribonucleotide amidohydrolase (EC 3.5.1.42), no gene assigned.
- ATP + Nicotinate ribonucleotide <-> PPi + Deamido-NAD in the cytosol. ATP:nicotinamide-nucleotide adenylyltransferase (EC 2.7.7.1, 2.7.7.18), no gene assigned.
- ATP + NH3 + Deamido-NAD -> NAD + PPi + AMP in the cytosol. Deamino-NAD+:ammonia ligase (AMP-forming) (EC 6.3.1.5), no gene assigned.
- H2O + ATP + L-Glutamine + Deamido-NAD -> NAD + PPi + AMP + L-Glutamate in the cytosol. Deamido-NAD+:L-glutamine amido-ligase (AMP-forming) (EC 6.3.5.1), no gene assigned.
- H2O + Nicotinate ribonucleotide -> Phosphate + H+ + Nicotinate D-ribonucleoside in the cytosol. Nicotinate D-ribonucleotide phosphohydrolase (EC 3.1.3.5), no gene assigned.
- H2O + Nicotinamide ribonucleotide -> Phosphate + H+ + N-Ribosylnicotinamide in the cytosol. Nicotinamide ribonucleotide phosphohydrolase (EC 3.1.3.5), no gene assigned.
- H2O + N-Ribosylnicotinamide -> H+ + D-Ribose + Nicotinamide in the cytosol. N-Ribosylnicotinamide ribohydrolase (EC 3.2.2.1), no gene assigned.
- NADH + H+ + 2-Formylglutarate <-> NAD + (S)-2-(Hydroxymethyl)glutarate in the cytosol. (S)-2-hydroxymethylglutarate:NAD+ oxidoreductase (EC 1.1.1.291), no gene assigned.